HYCC1: predicted functional interactions
Reactome functional interaction network. Organism: Homo sapiens.

HYCC1 has a predicted functional interaction (classifier score) with PI4KA (0.88).